Organism: Ursus americanus. Proteins placed by automatic annotation (unreviewed entries).

Sub-pathway: (S)-3-hydroxy-3-methylglutaryl-CoA from 3-isovaleryl-CoA
Step 1 of 3: isovaleryl-CoA dehydrogenase (EC 1.3.8.4); short-chain acyl-CoA dehydrogenase (EC 1.3.8.1). Genes: IVD (A0A452QAY1)
  3-methylbutanoyl-CoA + oxidized [electron-transfer flavoprotein] + H(+) = 3-methylbut-2-enoyl-CoA + reduced [electron-transfer flavoprotein] [RHEA:12276]
  butanoyl-CoA + oxidized [electron-transfer flavoprotein] + H(+) = (2E)-butenoyl-CoA + reduced [electron-transfer flavoprotein] [RHEA:24004]
  pentanoyl-CoA + oxidized [electron-transfer flavoprotein] + H(+) = (2E)-pentenoyl-CoA + reduced [electron-transfer flavoprotein] [RHEA:43456]
  hexanoyl-CoA + oxidized [electron-transfer flavoprotein] + H(+) = (2E)-hexenoyl-CoA + reduced [electron-transfer flavoprotein] [RHEA:43464]
Step 1 of 3: isovaleryl-CoA dehydrogenase (EC 1.3.8.4); short-chain acyl-CoA dehydrogenase (EC 1.3.8.1). Genes: IVD (A0A452QBN3)
  3-methylbutanoyl-CoA + oxidized [electron-transfer flavoprotein] + H(+) = 3-methylbut-2-enoyl-CoA + reduced [electron-transfer flavoprotein] [RHEA:12276]
  hexanoyl-CoA + oxidized [electron-transfer flavoprotein] + H(+) = (2E)-hexenoyl-CoA + reduced [electron-transfer flavoprotein] [RHEA:43464]
  butanoyl-CoA + oxidized [electron-transfer flavoprotein] + H(+) = (2E)-butenoyl-CoA + reduced [electron-transfer flavoprotein] [RHEA:24004]
  pentanoyl-CoA + oxidized [electron-transfer flavoprotein] + H(+) = (2E)-pentenoyl-CoA + reduced [electron-transfer flavoprotein] [RHEA:43456]
Step 2 of 3: methylcrotonoyl-CoA carboxylase (EC 6.4.1.4). Genes: ENSUAMG00000024935.1 (A0A452SJH1)
  3-methylbut-2-enoyl-CoA + hydrogencarbonate + ATP = 3-methyl-(2E)-glutaconyl-CoA + ADP + phosphate + H(+) [RHEA:13589]

Pathway: L-leucine degradation (amino-acid degradation) in Ursus americanus.
